FMN biosynthesis in Bacillus nakamurai

Class: Cofactor biosynthesis. Proteins placed by automatic annotation (unreviewed entries).

Sub-pathway: FMN from riboflavin (ATP route)
Step 1 of 1: riboflavin kinase (EC 2.7.1.26); FAD synthase (EC 2.7.7.2). Genes: AXI58_09460 (A0A150FBQ2)
  riboflavin + ATP = FMN + ADP + H(+) [RHEA:14357]
  FMN + ATP + H(+) = FAD + diphosphate [RHEA:17237]
